Organism: Clostridium putrefaciens. Proteins placed by automatic annotation (unreviewed entries).

Sub-pathway: UDP-alpha-D-glucuronate from UDP-alpha-D-glucose
Step 1 of 1: UDP-glucose 6-dehydrogenase (EC 1.1.1.22). Genes: ugd (NCTC9836_00399, A0A381J6W0)
  UDP-alpha-D-glucose + 2 NAD(+) + H2O = UDP-alpha-D-glucuronate + 2 NADH + 3 H(+) [RHEA:23596]

Pathway: UDP-alpha-D-glucuronate biosynthesis (nucleotide-sugar biosynthesis) in Clostridium putrefaciens.
